Organism: Pseudohoeflea suaedae. Proteins placed by automatic annotation (unreviewed entries).

Sub-pathway: D-alanine from L-alanine
Step 1 of 1: alanine racemase (EC 5.1.1.1). Genes: alr (E2A64_11435, A0A4R5PJQ7)
  L-alanine = D-alanine [RHEA:20249]

Pathway: D-alanine biosynthesis (amino-acid biosynthesis) in Pseudohoeflea suaedae.
